Glycogen biosynthesis in Phocoena sinus

Class: Glycan biosynthesis. Proteins placed by automatic annotation (unreviewed entries).

Member: glycogen(starch) synthase (EC 2.4.1.11). Genes: GYS2 (A0A8C9BRH9), GYS1 (A0A8C9C9H7)
  [(1->4)-alpha-D-glucosyl](n) + UDP-alpha-D-glucose = [(1->4)-alpha-D-glucosyl](n+1) + UDP + H(+) [RHEA:18549]
